Protein processing in endoplasmic reticulum - Gallaecimonas kandeliae
KEGG pathway gkn04141
Organism: Gallaecimonas kandeliae (Prokaryotes > Bacteria > Enterobacteria > Gallaecimonas)
The steps and any description are KEGG's general ones. This genome's genes are matched to them by orthology.
Class: Genetic Information Processing > Folding, sorting and degradation

Genes:
- htpG (PVT67_12190): molecular chaperone HtpG [K04079]
- PVT67_06155: Hsp20/alpha crystallin family protein [K13993]
